A KEGG organism pathway
Organism: Brucella pinnipedialis B2/94 (Prokaryotes > Bacteria > Alphaproteobacteria > Brucella)
The steps and any description are KEGG's general ones. This genome's genes are matched to them by orthology.

[Reaction sequence 1]
(1) 5-Phospho-alpha-D-ribose 1-diphosphate <=> 1-(5-Phospho-D-ribosyl)-ATP. 1-(5-Phospho-D-ribosyl)-ATP + Diphosphate <=> ATP + 5-Phospho-alpha-D-ribose 1-diphosphate (R01071, EC 2.4.2.17). Catalysed by ATP phosphoribosyltransferase: hisG (BPI_II187); ATP phosphoribosyltransferase regulatory subunit: hisZ (BPI_II186).
(2) 1-(5-Phospho-D-ribosyl)-ATP => Phosphoribosyl-AMP. 1-(5-Phospho-D-ribosyl)-ATP + H2O <=> Phosphoribosyl-AMP + Diphosphate (R04035, EC 3.6.1.31). Catalysed by phosphoribosyl-ATP pyrophosphohydrolase: hisE (BPI_I2144).
(3) Phosphoribosyl-AMP => 5-(5-Phospho-D-ribosylaminoformimino)-1-(5-phosphoribosyl)-imidazole-4-carboxamide. Phosphoribosyl-AMP + H2O <=> 5-(5-Phospho-D-ribosylaminoformimino)-1-(5-phosphoribosyl)-imidazole-4-carboxamide (R04037, EC 3.5.4.19). Catalysed by phosphoribosyl-AMP cyclohydrolase: hisI (BPI_I1119).
(4) 5-(5-Phospho-D-ribosylaminoformimino)-1-(5-phosphoribosyl)-imidazole-4-carboxamide <=> N-(5'-Phospho-D-1'-ribulosylformimino)-5-amino-1-(5''-phospho-D-ribosyl)-4-imidazolecarboxamide (R04640, EC 5.3.1.16). Catalysed by phosphoribosylformimino-5-aminoimidazole carboxamide ribotide isomerase: hisA (BPI_I2142).
(5) N-(5'-Phospho-D-1'-ribulosylformimino)-5-amino-1-(5''-phospho-D-ribosyl)-4-imidazolecarboxamide => D-erythro-1-(Imidazol-4-yl)glycerol 3-phosphate. N-(5'-Phospho-D-1'-ribulosylformimino)-5-amino-1-(5''-phospho-D-ribosyl)-4-imidazolecarboxamide + L-Glutamine <=> D-erythro-1-(Imidazol-4-yl)glycerol 3-phosphate + 1-(5'-Phosphoribosyl)-5-amino-4-imidazolecarboxamide + L-Glutamate (R04558, EC 4.3.2.10). Catalysed by imidazole glycerol-phosphate synthase subunit HisF: hisF (BPI_I2143); imidazole glycerol-phosphate synthase subunit HisH: hisH (BPI_I2141).
(6) D-erythro-1-(Imidazol-4-yl)glycerol 3-phosphate => 3-(Imidazol-4-yl)-2-oxopropyl phosphate. D-erythro-1-(Imidazol-4-yl)glycerol 3-phosphate <=> 3-(Imidazol-4-yl)-2-oxopropyl phosphate + H2O (R03457, EC 4.2.1.19). Catalysed by imidazoleglycerol-phosphate dehydratase: hisB (BPI_I2139).
(7) 3-(Imidazol-4-yl)-2-oxopropyl phosphate <=> L-Histidinol phosphate. L-Histidinol phosphate + 2-Oxoglutarate <=> 3-(Imidazol-4-yl)-2-oxopropyl phosphate + L-Glutamate (R03243, EC 2.6.1.9). Catalysed by histidinol-phosphate aminotransferase: hisC (BPI_I2047), BPI_I671.
(8) L-Histidinol phosphate => L-Histidinol. L-Histidinol phosphate + H2O <=> L-Histidinol + Orthophosphate (R03013, EC 3.1.3.15). Catalysed by histidinol-phosphatase: BPI_II47.
(9) L-Histidinol => L-Histidinal. L-Histidinol + NAD+ <=> L-Histidinal + NADH + H+ (R03012, EC 1.1.1.23). Catalysed by histidinol dehydrogenase: hisD (BPI_I284).
(10) L-Histidinal => L-Histidine. L-Histidinal + H2O + NAD+ <=> L-Histidine + NADH + H+ (R01163, EC 1.1.1.23). Catalysed by histidinol dehydrogenase: hisD.

[Reaction sequence 2 (genes listed for only part of it)]
(1) L-Histidine => Urocanate. L-Histidine <=> Urocanate + Ammonia (R01168, EC 4.3.1.3). Catalysed by histidine ammonia-lyase: hutH (BPI_II986).
(2) Urocanate => 4-Imidazolone-5-propanoate. 4-Imidazolone-5-propanoate <=> Urocanate + H2O (R02914, EC 4.2.1.49). Catalysed by urocanate hydratase: hutU (BPI_II988).
(3) 4-Imidazolone-5-propanoate => N-Formimino-L-glutamate. 4-Imidazolone-5-propanoate + H2O <=> N-Formimino-L-glutamate (R02288, EC 3.5.2.7). Catalysed by imidazolonepropionase: hutI (BPI_II985).
(4) N-Formimino-L-glutamate => N-Formyl-L-glutamate. Reaction R02286. No gene is listed for this step.
(5) N-Formyl-L-glutamate => L-Glutamate. N-Formyl-L-glutamate + H2O <=> Formate + L-Glutamate (R00525, EC 3.5.1.68). Catalysed by N-formylglutamate deformylase: hutG (BPI_II987).

[Further reactions]
  Imidazole-4-acetaldehyde => Imidazole-4-acetate. Imidazole-4-acetaldehyde + NAD+ + H2O <=> Imidazole-4-acetate + NADH + H+ (R04065, EC 1.2.1.3). Catalysed by aldehyde dehydrogenase (NAD+): BPI_II1069, BPI_II571, BPI_II729.

[Compounds on the reference map, across all species]
L-Glutamate; 2-Oxoglutarate; L-Aspartate; 5-Phospho-alpha-D-ribose 1-diphosphate; L-Histidine; Carnosine; Histamine; N-Formimino-L-glutamate; Urocanate; L-Histidinol; N-Formyl-L-aspartate; N-Formyl-L-glutamate; L-Histidinol phosphate; N(pi)-Methyl-L-histidine; beta-Alanyl-N(pi)-methyl-L-histidine; 3-(Imidazol-4-yl)-2-oxopropyl phosphate; L-Histidinal; 1-(5-Phospho-D-ribosyl)-ATP; Phosphoribosyl-AMP; Imidazole-4-acetate; Imidazol-5-yl-pyruvate; N-Formimino-L-aspartate; 4-Imidazolone-5-propanoate; 1-(5-Phosphoribosyl)imidazole-4-acetate; D-erythro-1-(Imidazol-4-yl)glycerol 3-phosphate; 1-(5'-Phosphoribosyl)-5-amino-4-imidazolecarboxamide; 5-(5-Phospho-D-ribosylaminoformimino)-1-(5-phosphoribosyl)-imidazole-4-carboxamide; N-(5'-Phospho-D-1'-ribulosylformimino)-5-amino-1-(5''-phospho-D-ribosyl)-4-imidazolecarboxamide; N-Methylhistamine; Imidazole-4-acetaldehyde; (1-Ribosylimidazole)-4-acetate; 4-Imidazolone-5-acetate; 4-(beta-Acetylaminoethyl)imidazole; Hydantoin-5-propionate; Imidazole lactate; Ergothioneine; Thiourocanic acid; 4-Oxoglutaramate; Hercynine; Methylimidazole acetaldehyde; Methylimidazoleacetic acid; N-Carbamyl-L-glutamate; Isoglutamine; Formylisoglutamine; Dihydrourocanate; S-(Hercyn-2-yl)-L-cysteine S-oxide; gamma-L-Glutamyl-S-(hercyn-2-yl)-L-cysteine S-oxide

This pathway is Histidine metabolism - Brucella pinnipedialis B2/94.
KEGG pathway bpp00340
Class: Metabolism > Amino acid metabolism

[Modules complete in this genome]
  Histidine biosynthesis, PRPP => histidine (M00026)

[Related pathways]
  Pentose phosphate pathway; Purine metabolism; Alanine, aspartate and glutamate metabolism
